A KEGG organism pathway
Organism: Yimella sp. cx-51 (Prokaryotes > Bacteria > Actinomycetota > Yimella)
Projected from a reference pathway through KEGG orthologs, so not all of it need apply to this organism.

Genes
  rpsA (J5M86_06895): 30S ribosomal protein S1 [K02945]
  rpsB (J5M86_05160): 30S ribosomal protein S2 [K02967]
  rpsC (J5M86_11790): 30S ribosomal protein S3 [K02982]
  rpsD (J5M86_11570): 30S ribosomal protein S4 [K02986]
  rpsE (J5M86_11735): 30S ribosomal protein S5 [K02988]
  rpsF (J5M86_14285): 30S ribosomal protein S6 [K02990]
  rpsG (J5M86_11890): 30S ribosomal protein S7 [K02992]
  rpsH (J5M86_11750): 30S ribosomal protein S8 [K02994]
  rpsI (J5M86_11520): 30S ribosomal protein S9 [K02996]
  rpsJ (J5M86_11825): 30S ribosomal protein S10 [K02946]
  rpsK (J5M86_11575): 30S ribosomal protein S11 [K02948]
  J5M86_11895: 30S ribosomal protein S12 [K02950]
  rpsM (J5M86_11580): 30S ribosomal protein S13 [K02952]
  J5M86_11755: type Z 30S ribosomal protein S14 [K02954]
  rpsO (J5M86_09750): 30S ribosomal protein S15 [K02956]
  rpsP (J5M86_05020): 30S ribosomal protein S16 [K02959]
  rpsQ (J5M86_11775): 30S ribosomal protein S17 [K02961]
  J5M86_14275: 30S ribosomal protein S18 [K02963]
  rpsS (J5M86_11800): 30S ribosomal protein S19 [K02965]
  rpsT (J5M86_09415): 30S ribosomal protein S20 [K02968]
  rplA (J5M86_12005): 50S ribosomal protein L1 [K02863]
  rplB (J5M86_11805): 50S ribosomal protein L2 [K02886]
  rplC (J5M86_11820): 50S ribosomal protein L3 [K02906]
  rplD (J5M86_11815): 50S ribosomal protein L4 [K02926]
  rplE (J5M86_11760): 50S ribosomal protein L5 [K02931]
  rplF (J5M86_11745): 50S ribosomal protein L6 [K02933]
  rplL (J5M86_11990): 50S ribosomal protein L7/L12 [K02935]
  rplI (J5M86_14270): 50S ribosomal protein L9 [K02939]
  rplJ (J5M86_11995): 50S ribosomal protein L10 [K02864]
  rplK (J5M86_12010): 50S ribosomal protein L11 [K02867]
  rplM (J5M86_11525): 50S ribosomal protein L13 [K02871]
  rplN (J5M86_11770): 50S ribosomal protein L14 [K02874]
  rplO (J5M86_11725): 50S ribosomal protein L15 [K02876]
  rplP (J5M86_11785): 50S ribosomal protein L16 [K02878]
  rplQ (J5M86_11560): 50S ribosomal protein L17 [K02879]
  rplR (J5M86_11740): 50S ribosomal protein L18 [K02881]
  rplS (J5M86_05095): 50S ribosomal protein L19 [K02884]
  rplT (J5M86_06250): 50S ribosomal protein L20 [K02887]
  rplU (J5M86_05535): 50S ribosomal protein L21 [K02888]
  rplV (J5M86_11795): 50S ribosomal protein L22 [K02890]
  rplW (J5M86_11810): 50S ribosomal protein L23 [K02892]
  rplX (J5M86_11765): 50S ribosomal protein L24 [K02895]
  J5M86_03195: 50S ribosomal protein L25/general stress protein Ctc [K02897]
  rpmA (J5M86_05540): 50S ribosomal protein L27 [K02899]
  J5M86_04870: 50S ribosomal protein L28 [K02902]
  J5M86_11780: 50S ribosomal protein L29 [K02904]
  rpmD (J5M86_11730): 50S ribosomal protein L30 [K02907]
  rpmE (J5M86_10545): 50S ribosomal protein L31 [K02909]
  rpmF (J5M86_04900): 50S ribosomal protein L32 [K02911]
  rpmG (J5M86_12055): 50S ribosomal protein L33 [K02913]
  rpmH (J5M86_15140): 50S ribosomal protein L34 [K02914]
  rpmI (J5M86_06245): 50S ribosomal protein L35 [K02916]
  rpmJ (J5M86_11585): 50S ribosomal protein L36 [K02919]
  J5M86_03295: 16S ribosomal RNA [K01977]
  J5M86_06315: 16S ribosomal RNA [K01977]
  J5M86_06320: 23S ribosomal RNA [K01980]
  J5M86_03300: 23S ribosomal RNA [K01980]
  rrf (J5M86_06325): 5S ribosomal RNA [K01985]
  rrf (J5M86_03305): 5S ribosomal RNA [K01985]

Name of this pathway: Ribosome - Yimella sp. cx-51
KEGG pathway yim03010
Class: Genetic Information Processing > Translation
